D-alanine biosynthesis in Francisella uliginis

Class: Amino-acid biosynthesis. Proteins placed by automatic annotation (unreviewed entries).

Sub-pathway: D-alanine from L-alanine
Step 1 of 1: alanine racemase (EC 5.1.1.1). Genes: F7310_03790 (A0A1L4BRQ6)
  L-alanine = D-alanine [RHEA:20249]
